Galactose metabolism in Paracellulophaga baltica

Class: Carbohydrate metabolism. Proteins placed by automatic annotation (unreviewed entries).

Member: UDP-glucose--hexose-1-phosphate uridylyltransferase (EC 2.7.7.12). Genes: SAMN04487992_102124 (A0A1G7E6L2)
  alpha-D-galactose 1-phosphate + UDP-alpha-D-glucose = alpha-D-glucose 1-phosphate + UDP-alpha-D-galactose [RHEA:13989]
Member: UDP-glucose 4-epimerase (EC 5.1.3.2). Genes: SAMN04487992_101267 (A0A1G7D0S1)
  UDP-alpha-D-glucose = UDP-alpha-D-galactose [RHEA:22168]
